Beta-alanine metabolism in Variovorax paradoxus H108
Subsystem of AGORA2 Variovorax paradoxus H108, a genome-scale metabolic model of Variovorax paradoxus H108, version 2.01. It holds 5 reactions and 16 genes.

reaction | equation | compartment | EC | gene rule | PMID
Aminobutyraldehyde Dehydrogenase | 4-Aminobutanal + H2O + NAD+ → 4-Aminobutanoate + 2 H+ + NADH | cytosol | 1.2.1.-, 1.2.1.19, 1.2.1.3 | APR47_RS04275 or APR47_RS09230 or APR47_RS41260 or APR47_RS30760 or APR47_RS20055 or APR47_RS21590 or APR47_RS23925 or APR47_RS01780 or APR47_RS26790 or APR47_RS35050 or APR47_RS32460 or APR47_RS32095 or APR47_RS23315 | -
4-Aminobutyraldehyde:nad[c]+ oxidoreductase | 4-Aminobutanal + H2O + NADP+ ⇌ 4-Aminobutanoate + 2 H+ + NADPH | cytosol | 1.2.1.3 | APR47_RS35050 or APR47_RS32460 or APR47_RS32095 or APR47_RS23315 or APR47_RS01780 or APR47_RS26790 or APR47_RS23925 or APR47_RS21590 or APR47_RS20055 or APR47_RS30760 or APR47_RS41260 or APR47_RS09230 or APR47_RS04275 | -
Aspartate 1-Decarboxylase | L-aspartate + H+ → beta-alanine + CO2 | cytosol | 4.1.1.11, 4.1.1.15 | - | -
B-alanine-pyruvate aminotransferase | beta-alanine + Pyruvate ⇌ L-alanine + 3-oxopropanoate | cytosol | 2.6.1.18 | APR47_RS36795 or APR47_RS18975 or APR47_RS02490 | -
Beta-Aminopropion Aldehyde:NAD+ Oxidoreductase | beta-Aminopropion aldehyde + H2O + NAD+ → beta-alanine + 2 H+ + NADH | cytosol | - | APR47_RS21590 or APR47_RS20055 or APR47_RS23925 or APR47_RS26790 or APR47_RS01780 or APR47_RS32095 or APR47_RS23315 or APR47_RS32460 or APR47_RS35050 or APR47_RS09230 or APR47_RS04275 or APR47_RS41260 or APR47_RS30760 | -